Archaeal ribosomal proteins in Methanothermobacter thermautotrophicus Delta H

Genome GCF_000008645.1 (Euryarchaeota); 28 of 33 orthologous groups present.

- Rpl7Ae, Ribosomal protein L7Ae (RNA K-turn-binding protein) (COG1358): MTH_RS01170 (WP_048061194.1, 123 aa)
- RPP1A, Ribosomal protein L12E/L44/L45/RPP1/RPP2 (COG2058): MTH_RS08055 (WP_010877289.1, 101 aa)
- RPL14A, Ribosomal protein L14E/L6E/L27E (COG2163): MTH_RS00155 (WP_010875673.1, 75 aa)
- RPL15A, Ribosomal protein L15E (COG1632): MTH_RS03225 (WP_083750468.1, 164 aa)
- RPL18A, Ribosomal protein L18E (COG1727): MTH_RS00190 (WP_010875679.1, 121 aa)
- RPL19A, Ribosomal protein L19E (COG2147): MTH_RS00105 (WP_010875663.1, 148 aa)
- RPL20A, Ribosomal protein L20A (L18A) (COG2157): MTH_RS07710 (WP_048061100.1, 76 aa)
- RPL21A, Ribosomal protein L21E (COG2139): MTH_RS06315 (WP_010876936.1, 96 aa)
- RPL24A, Ribosomal protein L24E (COG2075): MTH_RS01180 (WP_010875896.1, 53 aa)
- RPL30E, Ribosomal protein L30E (COG1911): MTH_RS04990 (WP_010876679.1, 98 aa)
- RPL31A, Ribosomal protein L31E (COG2097): MTH_RS07720 (WP_010877220.1, 81 aa)
- Rpl32e, Ribosomal protein L32E (COG1717): MTH_RS00100 (WP_010875662.1, 108 aa)
- RPL34A, Ribosomal protein L34E (COG2174): MTH_RS00145 (WP_010875671.1, 88 aa)
- RPL43A, Ribosomal protein L37AE/L43A (COG1997): MTH_RS03180 (WP_010876320.1, 89 aa)
- RPL37A, Ribosomal protein L37E (COG2126): MTH_RS09525 (WP_010876286.1, 60 aa)
- RPL39, Ribosomal protein L39E (COG2167): MTH_RS07725 (WP_010877221.1, 51 aa)
- RPL40A, Ribosomal protein L40E (COG1552): MTH_RS02575 (WP_010876192.1, 48 aa)
- RPL42A, Ribosomal protein L44E (COG1631): MTH_RS06250 (WP_010876923.1, 92 aa)
- RPS3A, Ribosomal protein S3AE (COG1890): MTH_RS07630 (WP_010877201.1, 195 aa)
- RPS4A, Ribosomal protein S4E (COG1471): MTH_RS00075 (WP_010875657.1, 242 aa)
- RPS6A, Ribosomal protein S6E (S10) (COG2125): MTH_RS01195 (WP_010875899.1, 126 aa)
- RPS8A, Ribosomal protein S8E (COG2007): MTH_RS00935 (WP_010875846.1, 127 aa)
- RPS17A, Ribosomal protein S17E (COG1383): MTH_RS03775 (WP_010876438.1, 62 aa)
- RPS19A, Ribosomal protein S19E (S16A) (COG2238): MTH_RS07740 (WP_010877224.1, 145 aa)
- RPS24A, Ribosomal protein S24E (COG2004): MTH_RS01230 (WP_010875906.1, 100 aa)
- RPS27ae, Ribosomal protein S27AE (COG1998): MTH_RS01235 (WP_010875907.1, 51 aa)
- RPS27A, Ribosomal protein S27E (COG2051): MTH_RS06245 (WP_010876922.1, 63 aa)
- RPS28A, Ribosomal protein S28E/S33 (COG2053): MTH_RS01175 (WP_010875895.1, 68 aa)
Not found in this genome: RPL13 (COG4352), Rpl35A (COG2451), RPS25 (COG4901), RPS26B (COG4830), RPS30 (COG4919)
